Folate biosynthesis in Desulforapulum autotrophicum HRM2

Genome GCF_000020365.1 (Thermodesulfobacteriota); 7 of 9 orthologous groups present.

- FolE2, GTP cyclohydrolase II (COG1469; EC 3.5.4.16): HRM2_RS14975 (WP_015904879.1, 261 aa)
- NIF3, GTP cyclohydrolase II (COG0327; EC 3.5.4.16): HRM2_RS14515 (WP_015904786.1, 270 aa)
- PhoA, Alkaline phosphatase (COG1785; EC 3.1.3.1): HRM2_RS00905 (WP_012662559.1, 498 aa)
- FolK, 7,8-dihydro-6-hydroxymethylpterin-pyrophosphokinase (COG0801; EC 2.7.6.3): HRM2_RS13620 (WP_232364028.1, 168 aa)
- FolP, Dihydropteroate synthase (COG0294; EC 2.5.1.15): HRM2_RS02500 (WP_012662868.1, 293 aa)
- FolC, Folylpolyglutamate synthase/Dihydrofolate synthase (COG0285; EC 6.3.2.12;EC 6.3.2.17): HRM2_RS08470 (WP_041273784.1, 433 aa)
- FolA, Dihydrofolate reductase (COG0262; EC 1.5.1.3): HRM2_RS04310 (WP_012663231.1, 167 aa)
Not found in this genome: FolE (COG0302), FolB (COG1539)
